Thiamine diphosphate biosynthesis in Stenotrophomonas koreensis

Class: Cofactor biosynthesis. Proteins placed by automatic annotation (unreviewed entries).

Sub-pathway: thiamine phosphate from 4-amino-2-methyl-5-diphosphomethylpyrimidine and 4-methyl-5-(2-phosphoethyl)-thiazole
Step 1 of 1: thiamine phosphate synthase (EC 2.5.1.3). Genes: thiE (ABB25_11460, A0A0R0BMZ9)
  2-(2-carboxy-4-methylthiazol-5-yl)ethyl phosphate + 4-amino-2-methyl-5-(diphosphooxymethyl)pyrimidine + 2 H(+) = thiamine phosphate + CO2 + diphosphate [RHEA:47848]
  4-methyl-5-(2-phosphooxyethyl)-thiazole + 4-amino-2-methyl-5-(diphosphooxymethyl)pyrimidine + H(+) = thiamine phosphate + diphosphate [RHEA:22328]
  2-[(2R,5Z)-2-carboxy-4-methylthiazol-5(2H)-ylidene]ethyl phosphate + 4-amino-2-methyl-5-(diphosphooxymethyl)pyrimidine + 2 H(+) = thiamine phosphate + CO2 + diphosphate [RHEA:47844]

Sub-pathway: thiamine diphosphate from thiamine phosphate
Step 1 of 1: thiamine-phosphate kinase (EC 2.7.4.16). Genes: thiL (ABB25_13640, A0A0R0BAZ2)
  thiamine phosphate + ATP = thiamine diphosphate + ADP [RHEA:15913]

Not placed at a step:
Member: phosphomethylpyrimidine synthase (EC 4.1.99.17). Genes: thiC (ABB25_06465, A0A0R0BN31)
  5-amino-1-(5-phospho-beta-D-ribosyl)imidazole + S-adenosyl-L-methionine = 4-amino-2-methyl-5-(phosphooxymethyl)pyrimidine + CO + 5'-deoxyadenosine + formate + L-methionine + 3 H(+) [RHEA:24840]
Member: thiazole synthase (EC 2.8.1.10). Genes: thiG (ABB25_00480, A0A0R0BTZ8)
  [ThiS sulfur-carrier protein]-C-terminal-Gly-aminoethanethioate + 2-iminoacetate + 1-deoxy-D-xylulose 5-phosphate = [ThiS sulfur-carrier protein]-C-terminal Gly-Gly + 2-[(2R,5Z)-2-carboxy-4-methylthiazol-5(2H)-ylidene]ethyl phosphate + 2 H2O + H(+) [RHEA:26297]
Other members. Genes: ABB25_04130 (A0A0R0C268)
